# RNA biosynthesis > RNA polymerase II-dependent transcription > transcription co-activation > TFIId complex > component TAF15

Organism: Brachypodium distachyon
Source: MapMan bin assignment (PLAZA 5.0)

Genes assigned to this bin (1):
- LOC100833358 (transcription initiation factor TFIID subunit 15)

Identifier: 15.3.4.2.10
Parent bin: RNA biosynthesis > RNA polymerase II-dependent transcription > transcription co-activation > TFIId complex
